Organism: Zoysia japonica ssp. nagirizaki
Source: MapMan bin assignment (PLAZA 5.0)

Genes assigned to this bin (1):
- Zjn_sc00003.1.g13430.1.sm.mkhc

MapMan bin: Photosynthesis > photophosphorylation > photosystem II > assembly > assembly factor (LTO1)
Identifier: 1.1.1.3.18
Parent bin: Photosynthesis > photophosphorylation > photosystem II > assembly
